Clusters of the STRING functional association network
Organism: Thalassiosira pseudonana

Major facilitator, sugar transporter-like, and Gfo/Idh/MocA-like oxidoreductase, N-terminal: THAPS_269231, B8BQ52_THAPS, B8BQF2_THAPS, B8BQJ5_THAPS, B8BQN9_THAPS, B8BT70_THAPS, B8BT71_THAPS, B8BUH6_THAPS, B8BUN8_THAPS, B8BWH1_THAPS, B8BXQ5_THAPS, B8BXU0_THAPS, B8BZB4_THAPS, B8C3D6_THAPS, B8C4A5_THAPS, B8C8G3_THAPS, B8C961_THAPS, B8CBH7_THAPS, B8CC92_THAPS, B8CE97_THAPS, B8CED9_THAPS, B8CGN5_THAPS, B8LBQ5_THAPS, B8LCK0_THAPS, B8LDD9_THAPS, B8LE53_THAPS
Gfo/Idh/MocA-like oxidoreductase, N-terminal, and Carbohydrate kinase PfkB: B8BQ52_THAPS, B8BT70_THAPS, B8BT71_THAPS, B8BUH6_THAPS, B8BWH1_THAPS, B8C3D6_THAPS, B8C8G3_THAPS, B8C961_THAPS, B8CBH7_THAPS, B8CC92_THAPS, B8CED9_THAPS, B8CGN5_THAPS, B8LBQ5_THAPS, B8LCK0_THAPS, B8LDD9_THAPS, B8LE53_THAPS
Gfo/Idh/MocA-like oxidoreductase, N-terminal, and Carbohydrate kinase PfkB: B8BQ52_THAPS, B8BT70_THAPS, B8BT71_THAPS, B8BUH6_THAPS, B8BWH1_THAPS, B8C3D6_THAPS, B8C8G3_THAPS, B8C961_THAPS, B8CED9_THAPS, B8CGN5_THAPS, B8LCK0_THAPS
Mixed, incl. Inositol 2-dehydrogenase, and Carbohydrate kinase PfkB: B8BT71_THAPS, B8C3D6_THAPS, B8C961_THAPS, B8CED9_THAPS, B8LCK0_THAPS
Sugar/inositol transporter, and Sugar (and other) transporter: THAPS_269231, B8BQF2_THAPS, B8BQJ5_THAPS, B8BXQ5_THAPS, B8BXU0_THAPS, B8CE97_THAPS
Class I peroxidase, and Pentose and glucuronate interconversions: B8BYV8_THAPS, B8C368_THAPS, ApxS, B8C5J6_THAPS, B8C673_THAPS, B8CFA9_THAPS, B8LBT4_THAPS
Mixed, incl. Amino acid/polyamine transporter I, and Pirin: THAPS_23377, THAPS_6894, THAPS_23350, B8BQ56_THAPS, B8BQX8_THAPS, THAPSDRAFT_979, B8BV89_THAPS, B8BVC7_THAPS, B8BVV0_THAPS, B8BW44_THAPS, B8BW72_THAPS, B8BWL0_THAPS, B8BWM5_THAPS, B8BWV7_THAPS, DHC1_1, B8BY96_THAPS, B8BZI6_THAPS, B8BZV9_THAPS, B8C0Y1_THAPS, ARCC, B8C1V2_THAPS, B8C3L8_THAPS, B8C3S3_THAPS, B8C4G3_THAPS, B8C643_THAPS, B8C6J9_THAPS, B8C7N3_THAPS, B8C9F8_THAPS, B8CAQ3_THAPS, B8CBC8_THAPS, B8CD40_THAPS, B8CDM4_THAPS, B8CE73_THAPS, B8CGE4_THAPS, THAPSDRAFT_681, DPHA1
Mixed, incl. Amino acid/polyamine transporter I, and Pirin: THAPS_23377, THAPS_6894, THAPS_23350, B8BQ56_THAPS, B8BQX8_THAPS, THAPSDRAFT_979, B8BV89_THAPS, B8BVC7_THAPS, B8BVV0_THAPS, B8BW44_THAPS, B8BW72_THAPS, B8BWL0_THAPS, B8BWM5_THAPS, DHC1_1, B8BY96_THAPS, B8BZI6_THAPS, B8BZV9_THAPS, ARCC, B8C3L8_THAPS, B8C3S3_THAPS, B8C4G3_THAPS, B8C643_THAPS, B8C7N3_THAPS, B8C9F8_THAPS, B8CDM4_THAPS, B8CGE4_THAPS, THAPSDRAFT_681, DPHA1
Mixed, incl. Amino acid/polyamine transporter I, and Pirin: THAPS_23377, THAPS_6894, THAPS_23350, B8BQ56_THAPS, B8BQX8_THAPS, THAPSDRAFT_979, B8BWL0_THAPS, B8BWM5_THAPS, B8BY96_THAPS, B8BZV9_THAPS, B8C3S3_THAPS, B8C4G3_THAPS, B8C643_THAPS, B8C7N3_THAPS, B8C9F8_THAPS, B8CDM4_THAPS, B8CGE4_THAPS, THAPSDRAFT_681
Amino acid/polyamine transporter I, and 2OG-Fe(II) oxygenase superfamily: THAPS_23377, B8BQ56_THAPS, B8BQX8_THAPS, B8BY96_THAPS, B8BZV9_THAPS, B8C3S3_THAPS, B8C4G3_THAPS, B8C7N3_THAPS, B8C9F8_THAPS, B8CDM4_THAPS, B8CGE4_THAPS, THAPSDRAFT_681
Amino acid/polyamine transporter I, and DNA oxidative demethylase ALKBH2: B8BQ56_THAPS, B8BY96_THAPS, B8C3S3_THAPS, B8C4G3_THAPS, B8C9F8_THAPS, B8CDM4_THAPS, THAPSDRAFT_681
Mixed, incl. Aromatic amino acid biosynthesis, and Carbamate kinase: B8BV89_THAPS, B8BVC7_THAPS, B8BVV0_THAPS, B8BW44_THAPS, B8BW72_THAPS, DHC1_1, B8BZI6_THAPS, ARCC, B8C3L8_THAPS, DPHA1
Aromatic amino acid biosynthesis, and 3-dehydroquinate synthase activity: B8BVC7_THAPS, B8BVV0_THAPS, B8BW72_THAPS, B8BZI6_THAPS, DPHA1
Carbamate kinase, and HPr(Ser) kinase/phosphorylase-like, N-terminal domain superfamily: B8BV89_THAPS, B8BW44_THAPS, DHC1_1, ARCC, B8C3L8_THAPS
POT family, and Protein of unknown function (DUF2838): B8C0Y1_THAPS, B8C1V2_THAPS, B8C6J9_THAPS, B8CAQ3_THAPS, B8CBC8_THAPS
Mixed, incl. Sphingolipid de novo biosynthesis, and Organic anion transporters: THAPS_10953, B8BTD3_THAPS, B8BTK5_THAPS, B8BTX0_THAPS, B8BUF0_THAPS, B8BUG3_THAPS, B8BWC8_THAPS, B8BWQ6_THAPS, B8BXC9_THAPS, B8BYF6_THAPS, B8C339_THAPS, B8C3N7_THAPS, B8C480_THAPS, B8C4K8_THAPS, B8C4M5_THAPS, B8C595_THAPS, HDC, B8C894_THAPS, B8CA76_THAPS, B8CBW0_THAPS, B8CE76_THAPS, B8CF76_THAPS, B8CFH6_THAPS, B8CFJ2_THAPS, B8CFL6_THAPS, B8CFL7_THAPS, B8CGB4_THAPS, B8LDJ3_THAPS, B8LE65_THAPS
Sphingolipid de novo biosynthesis: B8BTD3_THAPS, B8BTK5_THAPS, B8BUF0_THAPS, B8BUG3_THAPS, B8BWC8_THAPS, B8C480_THAPS, B8C894_THAPS, B8CE76_THAPS, B8CF76_THAPS, B8CFL6_THAPS, B8CFL7_THAPS, B8CGB4_THAPS
Sphingolipid metabolism: B8BTD3_THAPS, B8BTK5_THAPS, B8BUF0_THAPS, B8BUG3_THAPS, B8BWC8_THAPS, B8C894_THAPS, B8CF76_THAPS
Mixed, incl. Organic anion transporters, and Pyridoxal phosphate-dependent decarboxylase: B8BWQ6_THAPS, B8BXC9_THAPS, B8BYF6_THAPS, B8C339_THAPS, B8C3N7_THAPS, B8C4M5_THAPS, B8C595_THAPS, HDC, B8CA76_THAPS, B8CFH6_THAPS, B8CFJ2_THAPS, B8LE65_THAPS
Exocytosis, and Pyridoxal phosphate-dependent decarboxylase: B8BWQ6_THAPS, B8BXC9_THAPS, B8C595_THAPS, B8CA76_THAPS, B8CFH6_THAPS
Photosystem, and Photosystem II PsbU, oxygen evolving complex: psaA, psaB, psbV, psbB, psbN, psbH, psaE, ycf3, psbK, psaI, psbD, psbC, ycf12, psaD, psbL, psbF, psbE, ycf4, psaL, psbI, psaF, psaJ, psbY-A, psbA, psaC, B8BQZ8_THAPS, B8BVI4_THAPS, B8BX97_THAPS, Lhcr14, B8C3X2_THAPS, B8C3Y4_THAPS, PsbO, B8C6F7_THAPS, Lhcr9, B8C839_THAPS, B8CCE2_THAPS, B8CDK8_THAPS, B8CFP9_THAPS, B8LD71_THAPS, Lhcr8, PSAE, B8LEQ9_THAPS, PsbV, B8LES4_THAPS, B8LET5_THAPS, ycf3-2, B8LEU3_THAPS, B8LEU4_THAPS, B8LEU5_THAPS, PSAF, B8LEU9_THAPS, B8LEV1_THAPS
Photosystem II, and Photosystem II PsbU, oxygen evolving complex: psbV, psbB, psbN, psbH, ycf3, psbK, psbD, psbC, ycf12, psbL, psbF, psbE, ycf4, psbI, psbY-A, psbA, B8BVI4_THAPS, B8BX97_THAPS, B8C3X2_THAPS, B8C3Y4_THAPS, PsbO, B8C6F7_THAPS, Lhcr9, B8CCE2_THAPS, B8LD71_THAPS, B8LEQ9_THAPS, PsbV, B8LET5_THAPS, ycf3-2, B8LEU4_THAPS, B8LEU5_THAPS, B8LEU9_THAPS
Photosystem II, and Photosystem II protein: psbV, psbB, psbH, psbK, psbD, psbC, ycf12, psbL, psbF, psbE, psbI, psbY-A, psbA, B8BVI4_THAPS, B8BX97_THAPS, B8C3X2_THAPS, PsbO, B8C6F7_THAPS, Lhcr9, B8CCE2_THAPS, B8LD71_THAPS, B8LEQ9_THAPS, PsbV, B8LEU5_THAPS, B8LEU9_THAPS
Photosystem II: psbV, psbB, psbH, psbK, psbD, psbC, ycf12, psbL, psbF, psbE, psbI, psbY-A, psbA, B8BX97_THAPS, PsbO, Lhcr9, B8LEQ9_THAPS, PsbV, B8LEU5_THAPS, B8LEU9_THAPS
Photosystem II, and Oxygen evolving activity: psbB, psbH, psbK, psbD, psbC, psbL, psbF, psbE, psbI, psbA, PsbO, Lhcr9, B8LEQ9_THAPS, B8LEU5_THAPS, B8LEU9_THAPS
Photosystem II: psbH, psbK, psbD, psbL, psbF, psbI, psbA, PsbO, Lhcr9, B8LEU5_THAPS
Reaction center, and Photosynthetic electron transport in photosystem II: psbK, psbD, psbL, psbF, psbI
Photosystem II protein, and Phosphate ion binding: psbB, psbC, psbE, B8LEQ9_THAPS, B8LEU9_THAPS
Photosystem I Ycf3, assembly, and Photosystem I Ycf4, assembly: psbN, ycf3, ycf4, B8LET5_THAPS, ycf3-2, B8LEU4_THAPS
Photosystem I, and Photosystem I protein PsaC: psaA, psaB, psaE, psaI, psaD, psaL, psaF, psaJ, psaC, B8BQZ8_THAPS, Lhcr14, B8C839_THAPS, B8CDK8_THAPS, B8CFP9_THAPS, Lhcr8, PSAE, B8LES4_THAPS, B8LEU3_THAPS, PSAF, B8LEV1_THAPS
Photosystem I: psaA, psaB, psaE, psaI, psaD, psaL, psaF, psaJ, psaC, Lhcr8, PSAE, B8LES4_THAPS, B8LEU3_THAPS, PSAF, B8LEV1_THAPS
Photosystem I: psaA, psaB, psaE, psaD, psaL, psaF, psaC, B8LES4_THAPS, B8LEU3_THAPS, B8LEV1_THAPS
Photosystem I reaction center, and Photosystem I PsaB: psaB, psaE, psaD, psaF, psaC
Mixed, incl. PsbP, and Reaction center: psbX, psaM, psbJ, PSBP, PsbM
Mostly uncharacterized, incl. Primosome, and Uncharacterised protein ycf90: petF, sufB, sufC, psbT, ycf45, dnaB, rpl33, petG, secG, ycf90, ycf89, ycf88, FtrB
Mixed, incl. Primosome, and Ribosomal protein L33, conserved site: sufB, sufC, dnaB, rpl33, ycf89
Mixed, incl. Uncharacterised protein ycf90, and Oxidoreductase activity, acting on iron-sulfur proteins as donors: petF, ycf45, secG, ycf90, ycf88, FtrB
Short-chain dehydrogenase/reductase SDR, and Fatty acid biosynthetic process: ACC, THAPS_6805, THAPS_23407, THAPS_23517, THAPS_35740, KAR3, THAPS_35668, B8BRK3_THAPS, THAPSDRAFT_961, B8BTK3_THAPS, B8BTY7_THAPS, B8BUB2_THAPS, B8BUL7_THAPS, B8BVD1_THAPS, B8BVG0_THAPS, B8BX30_THAPS, EAR1, KAR1, B8BY23_THAPS, B8BYX2_THAPS, B8BYY5_THAPS, ECR1, B8BZX8_THAPS, B8C1R1_THAPS, MCT1, B8C490_THAPS, B8C574_THAPS, KAS2, B8C603_THAPS, B8C746_THAPS, MAPKKK, B8C870_THAPS, B8C8A8_THAPS, B8CA16_THAPS, B8CAP1_THAPS, B8CC13_THAPS, B8CD37_THAPS, B8CDR7_THAPS, B8CEL0_THAPS, B8CG14_THAPS, B8CGH7_THAPS, KAS3, B8CGL7_THAPS, Tpt8, B8LDD7_THAPS, B8LDP8_THAPS, B8LDX1_THAPS, B8LEW0_THAPS
Short-chain dehydrogenase/reductase SDR, and Sulfatase, N-terminal: THAPS_23517, THAPS_35740, KAR3, THAPS_35668, B8BRK3_THAPS, B8BTY7_THAPS, B8BUB2_THAPS, B8BVG0_THAPS, B8BX30_THAPS, KAR1, B8BY23_THAPS, B8BYY5_THAPS, ECR1, B8C603_THAPS, B8C746_THAPS, MAPKKK, B8C870_THAPS, B8C8A8_THAPS, B8CAP1_THAPS, B8CC13_THAPS, B8CD37_THAPS, B8CDR7_THAPS, B8CEL0_THAPS, B8CG14_THAPS, Tpt8, B8LDD7_THAPS, B8LDP8_THAPS, B8LEW0_THAPS
Short-chain dehydrogenase/reductase SDR, and Sulfatase, N-terminal: THAPS_23517, THAPS_35740, THAPS_35668, B8BTY7_THAPS, B8BUB2_THAPS, B8BVG0_THAPS, B8BX30_THAPS, KAR1, B8BY23_THAPS, B8BYY5_THAPS, ECR1, B8C603_THAPS, B8C746_THAPS, MAPKKK, B8C870_THAPS, B8C8A8_THAPS, B8CAP1_THAPS, B8CC13_THAPS, B8CDR7_THAPS, B8CEL0_THAPS, B8LDD7_THAPS, B8LDP8_THAPS, B8LEW0_THAPS
